UDP-alpha-D-xylose biosynthesis in Mucilaginibacter robiniae

Class: Nucleotide-sugar biosynthesis. Proteins placed by automatic annotation (unreviewed entries).

Other members. Genes: HH214_03525 (A0A7L5E530)
